Mlf2
Organism: Rattus norvegicus (translated from human by orthology)
Identifier: A0A0G2K8Z8

Regulation collected from pathway and interaction resources:
Brd4 induces transcription of Mlf2 [IntAct; PMID 24360279]
Binding partners, no direction known: A0A8I5ZT18 [IntAct, Lit-BM-17; PMID 23414517, 25036637]; Aifm1 [HINT, IntAct, SPIKE; PMID 17353931, 29568061, 17145710]; Bag2 [HINT, IntAct, SPIKE; PMID 17353931, 33961781, 25036637, 17145710]; Bag3 [HINT, IntAct; PMID 26496610, 25036637]; Dnajb6-ps10 [IntAct, Lit-BM-17; PMID 23414517, 25036637]; Hspb8 [HINT, IntAct; PMID 32707033, 23414517, 25036637]; Stub1 [HINT, IntAct; PMID 33961781, 25036637]